Phytohormone action > cytokinin > conjugation and degradation
Punica granatum, MapMan bin assignment (PLAZA 5.0)

Identifier: 11.4.3
Parent bin: Phytohormone action > cytokinin
Child terms with annotated genes: Phytohormone action > cytokinin > conjugation and degradation > UDP-dependent glycosyl transferase (1); Phytohormone action > cytokinin > conjugation and degradation > cytokinin dehydrogenase (9)

Phytohormone action > cytokinin > conjugation and degradation > UDP-dependent glycosyl transferase (1):
PGR004G1255

Phytohormone action > cytokinin > conjugation and degradation > cytokinin dehydrogenase (9):
PGR142G1436 PGR044G2525 PGR142G1458 PGR102G2775 PGR045G0002 PGR031G2427 PGR142G2584 PGR031G0920 PGR142G0946
